DTTP biosynthesis in Bifidobacterium moukalabense DSM 27321

Class: Pyrimidine metabolism. Proteins placed by automatic annotation (unreviewed entries).

Member: thymidylate synthase (EC 2.1.1.45). Genes: thyA (BMOU_1804, W4N8Y2)
  dUMP + (6R)-5,10-methylene-5,6,7,8-tetrahydrofolate = 7,8-dihydrofolate + dTMP [RHEA:12104]
